Phospholipid biosynthesis in Mesorhizobium japonicum MAFF 303099

Genome GCF_000009625.1 (Alphaproteobacteria); 6 of 8 orthologous groups present.

- PlsC, 1-acyl-sn-glycerol-3-phosphate acyltransferase (COG0204; EC 2.3.1.51): MAFF_RS14910 (WP_010911745.1, 262 aa), MAFF_RS22320 (WP_044551150.1, 1133 aa), MAFF_RS22685 (WP_010913306.1, 266 aa), MAFF_RS31830 (WP_010915149.1, 740 aa)
  a 1-acyl-sn-glycero-3-phosphate + an acyl-CoA = a 1,2-diacyl-sn-glycero-3-phosphate + CoA
- CdsA, CDP-diglyceride synthetase (COG0575; EC 2.7.7.41): MAFF_RS03725 (WP_010909548.1, 271 aa)
  a 1,2-diacyl-sn-glycero-3-phosphate + CTP + H(+) = a CDP-1,2-diacyl-sn-glycerol + diphosphate
- Cls, Phosphatidylserine/phosphatidylglycerophosphate/cardiolipin synthase (COG1502; EC 2.7.8.8): MAFF_RS00760 (WP_010916114.1, 466 aa), MAFF_RS06030 (WP_044547883.1, 635 aa), MAFF_RS12255 (WP_010911225.1, 487 aa), MAFF_RS16680 (WP_044548394.1, 714 aa), MAFF_RS25760 (WP_010913946.1, 609 aa), MAFF_RS32870 (WP_010915343.1, 466 aa)
  a CDP-1,2-diacyl-sn-glycerol + L-serine = a 1,2-diacyl-sn-glycero-3-phospho-L-serine + CMP + H(+)
- Psd, Phosphatidylserine decarboxylase (COG0688; EC 4.1.1.65): MAFF_RS31820 (WP_010915147.1, 232 aa)
  a 1,2-diacyl-sn-glycero-3-phospho-L-serine + H(+) = a 1,2-diacyl-sn-glycero-3-phosphoethanolamine + CO2
- PgsA, Phosphatidylglycerophosphate synthase (COG0558; EC 2.7.8.5): MAFF_RS32165 (WP_010915213.1, 198 aa), MAFF_RS32340 (WP_010915251.1, 185 aa)
  a CDP-1,2-diacyl-sn-glycerol + sn-glycerol 3-phosphate = a 1,2-diacyl-sn-glycero-3-phospho-(1'-sn-glycero-3'-phosphate) + CMP + H(+)
- PgpB, Membrane-associated phospholipid phosphatase (COG0671; EC 3.1.3.27): MAFF_RS00775 (WP_157865853.1, 248 aa), MAFF_RS01140 (WP_244420697.1, 201 aa), MAFF_RS11695 (WP_010911118.1, 231 aa), MAFF_RS18830 (WP_010912539.1, 236 aa), MAFF_RS32790 (WP_010915327.1, 180 aa), MAFF_RS32885 (WP_157866124.1, 249 aa)
  a 1,2-diacyl-sn-glycero-3-phospho-(1'-sn-glycero-3'-phosphate) + H2O = a 1,2-diacyl-sn-glycero-3-phospho-(1'-sn-glycerol) + phosphate
Not found in this genome: PlsB (COG2937), PgpA (COG1267)
